Glutamate metabolism in Christensenella massiliensis Marseille P2438
Subsystem of AGORA2 Christensenella massiliensis Marseille P2438, a genome-scale metabolic model of Christensenella massiliensis Marseille P2438, version 2.01. It holds 5 reactions and 8 genes.

1. glutamate racemase (GLUR), EC 5.1.1.3
   D-Glutamate <=> L-glutamate  (cytosol)
   Genes: BN6468_RS11725

2. Glutamine Synthetase (GLNS), EC 6.3.1.2
   ATP + L-glutamate + Ammonium => ADP + L-glutamine + H+ + phosphate  (cytosol)
   Genes: BN6468_RS00150 or BN6468_RS02415

3. L-Glutamate:NADP+ oxidoreductase (transaminating) (GLUOX), EC 1.4.1.13
   2 L-glutamate + NADP+ <=> 2-Oxoglutarate + L-glutamine + H+ + NADPH  (cytosol)
   Genes: (BN6468_RS04335 or BN6468_RS00140) and BN6468_RS07205

4. glutamate dehydrogenase (NADP) (GLUDy), EC 1.4.1.4
   L-glutamate + H2O + NADP+ <=> 2-Oxoglutarate + H+ + NADPH + Ammonium  (cytosol)
   Genes: BN6468_RS09610

5. Glutamate Decarboxylase (GLUDC), EC 4.1.1.15
   L-glutamate + H+ => 4-Aminobutanoate + CO2  (cytosol)
   Genes: BN6468_RS07465

Genes: BN6468_RS00150, BN6468_RS02415, BN6468_RS07465, BN6468_RS09610, BN6468_RS04335, BN6468_RS00140, BN6468_RS07205, BN6468_RS11725